A KEGG organism pathway
Organism: Streptomyces luomodiensis (Prokaryotes > Bacteria > Actinomycetota > Streptomyces)
Projected from a reference pathway through KEGG orthologs, so not all of it need apply to this organism.

Reaction sequence 1
Step 1: Sedoheptulose 7-phosphate <=> D-glycero-beta-D-manno-Heptose 7-phosphate (R05645, EC 5.3.1.28). Catalysed by D-sedoheptulose 7-phosphate isomerase: PS467_06160.
Step 2: D-glycero-beta-D-manno-Heptose 7-phosphate => D-glycero-beta-D-manno-Heptose 1,7-bisphosphate. ATP + D-glycero-beta-D-manno-Heptose 7-phosphate <=> ADP + D-glycero-beta-D-manno-Heptose 1,7-bisphosphate (R05646, EC 2.7.1.167). Catalysed by D-beta-D-heptose 7-phosphate kinase / D-beta-D-heptose 1-phosphate adenosyltransferase: rfaE2 (PS467_06155), rfaE2 (PS467_34380).
Step 3: D-glycero-beta-D-manno-Heptose 1,7-bisphosphate => D-glycero-beta-D-manno-Heptose 1-phosphate. D-glycero-beta-D-manno-Heptose 1,7-bisphosphate + H2O <=> D-glycero-beta-D-manno-Heptose 1-phosphate + Orthophosphate (R05647, EC 3.1.3.82). Catalysed by D-glycero-D-manno-heptose 1,7-bisphosphate phosphatase: PS467_06180.
Step 4: D-glycero-beta-D-manno-Heptose 1-phosphate => ADP-D-glycero-beta-D-manno-heptose. ATP + D-glycero-beta-D-manno-Heptose 1-phosphate <=> Diphosphate + ADP-D-glycero-beta-D-manno-heptose (R05644, EC 2.7.7.70). Catalysed by D-beta-D-heptose 7-phosphate kinase / D-beta-D-heptose 1-phosphate adenosyltransferase: rfaE2.
Step 5: ADP-D-glycero-beta-D-manno-heptose <=> ADP-L-glycero-beta-D-manno-heptose (R05176, EC 5.1.3.20). Catalysed by ADP-L-glycero-D-manno-heptose 6-epimerase: PS467_34390.

Reaction sequence 2 (genes listed for only part of it)
Step 1: Sedoheptulose 7-phosphate <=> D-glycero-alpha-D-manno-Heptose 7-phosphate (R09769, EC 5.3.1.28). Catalysed by D-sedoheptulose 7-phosphate isomerase: PS467_06160.
Step 2: D-glycero-alpha-D-manno-Heptose 7-phosphate => D-glycero-alpha-D-manno-Heptose 1,7-bisphosphate. Reaction R09770. No gene is listed for this step.
Step 3: D-glycero-alpha-D-manno-Heptose 1,7-bisphosphate => D-glycero-alpha-D-manno-Heptose 1-phosphate. D-glycero-alpha-D-manno-Heptose 1,7-bisphosphate + H2O <=> D-glycero-alpha-D-manno-Heptose 1-phosphate + Orthophosphate (R09771, EC 3.1.3.83). Catalysed by D-glycero-D-manno-heptose 1,7-bisphosphate phosphatase: PS467_06180.
Step 4: D-glycero-alpha-D-manno-Heptose 1-phosphate => GDP-D-glycero-alpha-D-manno-heptose. Reaction R09772. No gene is listed for this step.

Further reactions
* UDP-glucose => UDP-glucuronate. UDP-glucose + H2O + 2 NAD+ <=> UDP-glucuronate + 2 NADH + 2 H+ (R00286, EC 1.1.1.22). Catalysed by UDPglucose 6-dehydrogenase: PS467_00110, PS467_06000, PS467_09175, PS467_17495.
* N-Acetyl-D-mannosamine 6-phosphate <=> N-Acetylneuraminate 9-phosphate. N-Acetylneuraminate 9-phosphate + Orthophosphate <=> N-Acetyl-D-mannosamine 6-phosphate + Phosphoenolpyruvate + H2O (R04435, EC 2.5.1.56). Catalysed by N-acetylneuraminate synthase: PS467_18060.
* dTDP-glucose => dTDP-4-oxo-6-deoxy-D-glucose. dTDP-glucose <=> dTDP-4-oxo-6-deoxy-D-glucose + H2O (R06513, EC 4.2.1.46). Catalysed by dTDP-glucose 4,6-dehydratase: PS467_06195, rfbB (PS467_39385).
* UDP-N-acetyl-alpha-D-glucosamine => UDP-N-acetyl-2-amino-2-deoxy-D-glucuronate. UDP-N-acetyl-alpha-D-glucosamine + 2 NAD+ + H2O <=> UDP-N-acetyl-2-amino-2-deoxy-D-glucuronate + 2 NADH + 2 H+ (R00421, EC 1.1.1.136). Catalysed by UDP-N-acetyl-D-glucosamine dehydrogenase: PS467_24440.
* N-Acetyl-D-mannosamine => N-Acetylneuraminate. N-Acetylneuraminate + Orthophosphate <=> N-Acetyl-D-mannosamine + Phosphoenolpyruvate + H2O (R01804, EC 2.5.1.56). Catalysed by N-acetylneuraminate synthase: PS467_18060.
* UDP-N-acetyl-alpha-D-glucosamine <=> UDP-N-acetyl-D-mannosamine (R00420, EC 5.1.3.14). Catalysed by UDP-N-acetylglucosamine 2-epimerase (non-hydrolysing): wecB (PS467_36725).
* D-Mannose 1-phosphate <=> GDP-mannose. GTP + D-Mannose 1-phosphate <=> Diphosphate + GDP-mannose (R00885, EC 2.7.7.13). Catalysed by mannose-1-phosphate guanylyltransferase: PS467_17440; mannose-1-phosphate guanylyltransferase / phosphomannomutase: PS467_06540.
* D-Glucose 1-phosphate <=> UDP-glucose. UTP + D-Glucose 1-phosphate <=> Diphosphate + UDP-glucose (R00289, EC 2.7.7.9). Catalysed by UTP--glucose-1-phosphate uridylyltransferase: galU (PS467_25355).
* N-Acetyl-alpha-D-glucosamine 1-phosphate => UDP-N-acetyl-alpha-D-glucosamine. UTP + N-Acetyl-alpha-D-glucosamine 1-phosphate <=> Diphosphate + UDP-N-acetyl-alpha-D-glucosamine (R00416, EC 2.7.7.23). Catalysed by bifunctional UDP-N-acetylglucosamine pyrophosphorylase / glucosamine-1-phosphate N-acetyltransferase: glmU (PS467_25670).

The pathway described above: O-Antigen nucleotide sugar biosynthesis - Streptomyces luomodiensis
KEGG pathway sluo00541
Class: Metabolism > Glycan biosynthesis and metabolism

Modules complete in this genome
* ADP-LDmanHep biosynthesis, sedoheptulose-7P => ADP-LDmanHep (M00064)
